# Protein modification > phosphorylation > TKL protein kinase superfamily > receptor-like protein kinase (RLCK-VI)

Organism: Zoysia japonica ssp. nagirizaki
Source: MapMan bin assignment (PLAZA 5.0)

Genes assigned to this bin (2):
- Zjn_sc00031.1.g02940.1.sm.mkhc
- Zjn_sc00068.1.g00390.1.am.mkhc

Identifier: 18.4.1.36
Parent bin: Protein modification > phosphorylation > TKL protein kinase superfamily
